L-alanine degradation via transaminase pathway in Collybiopsis luxurians FD-317 M1

Class: Amino-acid degradation. Proteins placed by automatic annotation (unreviewed entries).

Other members. Genes: GYMLUDRAFT_249408 (A0A0D0C944)
